A KEGG organism pathway
Organism: Candidatus Nitrotoga arctica (Prokaryotes > Bacteria > Betaproteobacteria > Nitrotoga)
The steps and any description are KEGG's general ones. This genome's genes are matched to them by orthology.

## Reaction sequence 1
(1) Phosphoenolpyruvate + D-Erythrose 4-phosphate => 2-Dehydro-3-deoxy-D-arabino-heptonate 7-phosphate. Phosphoenolpyruvate + D-Erythrose 4-phosphate + H2O <=> 2-Dehydro-3-deoxy-D-arabino-heptonate 7-phosphate + Orthophosphate (R01826, EC 2.5.1.54). Catalysed by 3-deoxy-7-phosphoheptulonate synthase: aroF (NTG6680_2181), NTG6680_2325.
(2) 2-Dehydro-3-deoxy-D-arabino-heptonate 7-phosphate => 3-Dehydroquinate. 2-Dehydro-3-deoxy-D-arabino-heptonate 7-phosphate <=> 3-Dehydroquinate + Orthophosphate (R03083, EC 4.2.3.4). Catalysed by 3-dehydroquinate synthase: aroB (NTG6680_2609).
(3) 3-Dehydroquinate <=> 3-Dehydroshikimate. 3-Dehydroquinate <=> 3-Dehydroshikimate + H2O (R03084, EC 4.2.1.10). Catalysed by 3-dehydroquinate dehydratase II: aroQ (NTG6680_0103).
(4) 3-Dehydroshikimate <=> Shikimate. Shikimate + NADP+ <=> 3-Dehydroshikimate + NADPH + H+ (R02413, EC 1.1.1.25). Catalysed by shikimate dehydrogenase: aroE (NTG6680_1437).
(5) Shikimate => Shikimate 3-phosphate. ATP + Shikimate <=> ADP + Shikimate 3-phosphate (R02412, EC 2.7.1.71). Catalysed by shikimate kinase: aroK (NTG6680_2608).
(6) Shikimate 3-phosphate <=> 5-O-(1-Carboxyvinyl)-3-phosphoshikimate. Phosphoenolpyruvate + Shikimate 3-phosphate <=> Orthophosphate + 5-O-(1-Carboxyvinyl)-3-phosphoshikimate (R03460, EC 2.5.1.19). Catalysed by 3-phosphoshikimate 1-carboxyvinyltransferase: aroA-cmk (NTG6680_1287).
(7) 5-O-(1-Carboxyvinyl)-3-phosphoshikimate => Chorismate. 5-O-(1-Carboxyvinyl)-3-phosphoshikimate <=> Chorismate + Orthophosphate (R01714, EC 4.2.3.5). Catalysed by chorismate synthase: aroC (NTG6680_3161).

## Reaction sequence 2
(1) Chorismate => Anthranilate. Chorismate + Ammonia <=> Anthranilate + Pyruvate + H2O (R00985, EC 4.1.3.27). Catalysed by anthranilate synthase component I: trpE (NTG6680_0638); anthranilate synthase component II: pabA (NTG6680_2764). Alternatively: Chorismate + L-Glutamine <=> Anthranilate + Pyruvate + L-Glutamate (R00986, EC 4.1.3.27). Catalysed by anthranilate synthase component I: trpE; anthranilate synthase component II: pabA.
(2) Anthranilate <=> N-(5-Phospho-D-ribosyl)anthranilate. N-(5-Phospho-D-ribosyl)anthranilate + Diphosphate <=> Anthranilate + 5-Phospho-alpha-D-ribose 1-diphosphate (R01073, EC 2.4.2.18). Catalysed by anthranilate phosphoribosyltransferase: trpD (NTG6680_2763).
(3) N-(5-Phospho-D-ribosyl)anthranilate <=> 1-(2-Carboxyphenylamino)-1-deoxy-D-ribulose 5-phosphate (R03509, EC 5.3.1.24). Catalysed by phosphoribosylanthranilate isomerase: trpF (NTG6680_0680).
(4) 1-(2-Carboxyphenylamino)-1-deoxy-D-ribulose 5-phosphate <=> Indoleglycerol phosphate. 1-(2-Carboxyphenylamino)-1-deoxy-D-ribulose 5-phosphate <=> Indoleglycerol phosphate + CO2 + H2O (R03508, EC 4.1.1.48). Catalysed by indole-3-glycerol phosphate synthase: trpC (NTG6680_2692).
(5) Indoleglycerol phosphate <=> L-Tryptophan. L-Serine + Indoleglycerol phosphate <=> L-Tryptophan + D-Glyceraldehyde 3-phosphate + H2O (R02722, EC 4.2.1.20). Catalysed by tryptophan synthase alpha chain: trpA (NTG6680_0682); tryptophan synthase beta chain: trpB (NTG6680_0681).

## Reaction sequence 3
(1) Chorismate <=> Prephenate (R01715, EC 5.4.99.5). Catalysed by chorismate mutase / prephenate dehydratase: pheA (NTG6680_2183).
(2) Prephenate <=> 3-(4-Hydroxyphenyl)pyruvate. Prephenate + NAD+ <=> 3-(4-Hydroxyphenyl)pyruvate + CO2 + NADH + H+ (R01728, EC 1.3.1.12). Catalysed by prephenate dehydrogenase: NTG6680_2180.
(3) 3-(4-Hydroxyphenyl)pyruvate <=> L-Tyrosine. L-Tyrosine + 2-Oxoglutarate <=> 3-(4-Hydroxyphenyl)pyruvate + L-Glutamate (R00734, EC 2.6.1.1, 2.6.1.9). Catalysed by aspartate aminotransferase: aatA (NTG6680_1884); histidinol-phosphate aminotransferase: hisC (NTG6680_2182), hisC (NTG6680_2806).

## Further reactions
Prephenate => Phenylpyruvate. Prephenate <=> Phenylpyruvate + H2O + CO2 (R01373, EC 4.2.1.51). Catalysed by chorismate mutase / prephenate dehydratase: pheA.
Phenylpyruvate <=> L-Phenylalanine. L-Phenylalanine + 2-Oxoglutarate <=> Phenylpyruvate + L-Glutamate (R00694, EC 2.6.1.1, 2.6.1.9). Catalysed by aspartate aminotransferase: aatA; histidinol-phosphate aminotransferase: hisC.
L-Arogenate => L-Phenylalanine. L-Arogenate <=> L-Phenylalanine + H2O + CO2 (R00691, EC 4.2.1.51). Catalysed by chorismate mutase / prephenate dehydratase: pheA.
Indoleglycerol phosphate <=> Indole. Indoleglycerol phosphate <=> Indole + D-Glyceraldehyde 3-phosphate (R02340, EC 4.2.1.20). Catalysed by tryptophan synthase alpha chain: trpA; tryptophan synthase beta chain: trpB.
Indole => L-Tryptophan. L-Serine + Indole <=> L-Tryptophan + H2O (R00674, EC 4.2.1.20). Catalysed by tryptophan synthase alpha chain: trpA; tryptophan synthase beta chain: trpB.

The pathway described above: Phenylalanine, tyrosine and tryptophan biosynthesis - Candidatus Nitrotoga arctica
KEGG pathway narc00400
Class: Metabolism > Amino acid metabolism

## Modules complete in this genome
Shikimate pathway, phosphoenolpyruvate + erythrose-4P => chorismate (M00022)
Tryptophan biosynthesis, chorismate => tryptophan (M00023)
